LPS lipid A biosynthesis in Cognatiluteimonas weifangensis

Class: Bacterial outer membrane biogenesis. Proteins placed by automatic annotation (unreviewed entries).

Member: glucosamine-1-phosphate N-acetyltransferase (EC 2.3.1.157); UDP-N-acetylglucosamine diphosphorylase (EC 2.7.7.23). Genes: glmU (D0Y53_02110, A0A372DRD7)
  alpha-D-glucosamine 1-phosphate + acetyl-CoA = N-acetyl-alpha-D-glucosamine 1-phosphate + CoA + H(+) [RHEA:13725]
  N-acetyl-alpha-D-glucosamine 1-phosphate + UTP + H(+) = UDP-N-acetyl-alpha-D-glucosamine + diphosphate [RHEA:13509]
Member: UDP-3-O-(3-hydroxymyristoyl)glucosamine N-acyltransferase (EC 2.3.1.191). Genes: lpxD (D0Y53_00080, A0A372DRT9)
  a UDP-3-O-[(3R)-3-hydroxyacyl]-alpha-D-glucosamine + a (3R)-hydroxyacyl-[ACP] = a UDP-2-N,3-O-bis[(3R)-3-hydroxyacyl]-alpha-D-glucosamine + holo-[ACP] + H(+) [RHEA:53836]
Member: lipid-A-disaccharide synthase (EC 2.4.1.182). Genes: lpxB (D0Y53_00095, A0A372DRS6)
  a lipid X + a UDP-2-N,3-O-bis[(3R)-3-hydroxyacyl]-alpha-D-glucosamine = a lipid A disaccharide + UDP + H(+) [RHEA:67828]
